Histidine metabolism in Saccharomyces cerevisiae S288C
Subsystem of ecYeastGEM (ecModels, model), a genome-scale metabolic model of Saccharomyces cerevisiae S288C. It holds 32 reactions and 13 genes.

reaction | equation | compartment | EC | gene rule | PMID
aldehyde dehydrogenase (3-aminopropanal, NAD) (arm) | 3-aminopropanal + H2O + NAD -> pmet_r_0172 | cytoplasm | - | HFD1 or ALD3 or ALD2 | -
aldehyde dehydrogenase (3-aminopropanal, NAD) (No1) | pmet_r_0172 + 4.1152e-06 prot_Q04458 -> beta-alanine + 2 H+ + NADH | cytoplasm | - | HFD1 | -
aldehyde dehydrogenase (3-aminopropanal, NAD) (No2) | pmet_r_0172 + 4.1152e-06 prot_P54114 -> beta-alanine + 2 H+ + NADH | cytoplasm | - | ALD3 | -
aldehyde dehydrogenase (3-aminopropanal, NAD) (No3) | pmet_r_0172 + 8.7627e-06 prot_P47771 -> beta-alanine + 2 H+ + NADH | cytoplasm | - | ALD2 | -
aldehyde dehydrogenase (acetaldehyde, NADP) (No1) | acetaldehyde + H2O + NADP(+) + 1.2626e-05 prot_P54115 -> acetate + 2 H+ + NADPH | cytoplasm | - | ALD6 | -
aldehyde dehydrogenase (acetylaldehyde, NAD) (No1) | acetaldehyde [mitochondrion] + H2O [mitochondrion] + NAD [mitochondrion] + 7.7375e-06 prot_P46367 [cytoplasm] -> acetate [mitochondrion] + 2 H+ [mitochondrion] + NADH [mitochondrion] | several | - | ALD4 | -
aldehyde dehydrogenase (acetylaldehyde, NADP) (arm) | acetaldehyde + H2O + NADP(+) -> pmet_r_0175 | mitochondrion | - | ALD5 or ALD4 | -
aldehyde dehydrogenase (acetylaldehyde, NADP) (No1) | pmet_r_0175 [mitochondrion] + 7.7375e-06 prot_P40047 [cytoplasm] -> acetate [mitochondrion] + 2 H+ [mitochondrion] + NADPH [mitochondrion] | several | - | ALD5 | -
aldehyde dehydrogenase (acetylaldehyde, NADP) (No2) | 7.7375e-06 prot_P46367 [cytoplasm] + pmet_r_0175 [mitochondrion] -> acetate [mitochondrion] + 2 H+ [mitochondrion] + NADPH [mitochondrion] | several | - | ALD4 | -
aldehyde dehydrogenase (indole-3-acetaldehyde, NAD) (No1) | H2O [mitochondrion] + indol-3-ylacetaldehyde [mitochondrion] + NAD [mitochondrion] + 3.9085e-06 prot_P46367 [cytoplasm] -> 2 H+ [mitochondrion] + indole-3-acetate [mitochondrion] + NADH [mitochondrion] | several | - | ALD4 | -
aldehyde dehydrogenase (indole-3-acetaldehyde, NADP) (No1) | H2O + indol-3-ylacetaldehyde + NADP(+) + 1.2626e-05 prot_P54115 -> 2 H+ + indole-3-acetate + NADPH | cytoplasm | - | ALD6 | -
aldehyde dehydrogenase (indole-3-acetaldehyde, NADP) (arm) | H2O + indol-3-ylacetaldehyde + NADP(+) -> pmet_r_0178 | mitochondrion | - | ALD5 or ALD4 | -
aldehyde dehydrogenase (indole-3-acetaldehyde, NADP) (No1) | 3.9085e-06 prot_P40047 [cytoplasm] + pmet_r_0178 [mitochondrion] -> 2 H+ [mitochondrion] + indole-3-acetate [mitochondrion] + NADPH [mitochondrion] | several | - | ALD5 | -
aldehyde dehydrogenase (indole-3-acetaldehyde, NADP) (No2) | 3.9085e-06 prot_P46367 [cytoplasm] + pmet_r_0178 [mitochondrion] -> 2 H+ [mitochondrion] + indole-3-acetate [mitochondrion] + NADPH [mitochondrion] | several | - | ALD4 | -
aldehyde dehydrogenase (phenylacetaldehyde, NAD) (arm) | H2O + NAD + phenylacetaldehyde -> pmet_r_0185 | cytoplasm | - | ALD3 or ALD2 | -
aldehyde dehydrogenase (phenylacetaldehyde, NAD) (No1) | 5.5556e-06 prot_P54114 + pmet_r_0185 -> 2 H+ + NADH + phenylacetic acid | cytoplasm | - | ALD3 | -
aldehyde dehydrogenase (phenylacetaldehyde, NAD) (No2) | 8.7627e-06 prot_P47771 + pmet_r_0185 -> 2 H+ + NADH + phenylacetic acid | cytoplasm | - | ALD2 | -
Aminobutyraldehyde dehydrogenase (No1) | 4-aminobutanal [mitochondrion] + H2O [mitochondrion] + NAD [mitochondrion] + 3.9085e-06 prot_P46367 [cytoplasm] -> gamma-aminobutyrate [mitochondrion] + 2 H+ [mitochondrion] + NADH [mitochondrion] | several | - | ALD4 | -
ATP phosphoribosyltransferase (No1) | ATP + PRPP + 0.00010288 prot_P00498 -> 5-phosphoribosyl-ATP + diphosphate | cytoplasm | - | HIS1 | -
phosphoribosyl-ATP pyrophosphatase (No1) | 5-phosphoribosyl-ATP + H2O + 9.7142e-08 prot_P00815 -> 1-(5-phosphoribosyl)-5'-AMP + diphosphate + H+ | cytoplasm | - | HIS4 | -
phosphoribosyl-AMP cyclohydrolase (No1) | 1-(5-phosphoribosyl)-5'-AMP + H2O + 9.7142e-08 prot_P00815 -> 1-(5-phospho-D-ribosyl)-5-[(5-phospho-D-ribosylamino)methylideneamino]imidazole-4-carboxamide | cytoplasm | - | HIS4 | -
1-(5-phosphoribosyl)-5-[(5-phosphoribosylamino)methylideneamino)imidazole-4-carboxamide isomerase (No1) | 1-(5-phospho-D-ribosyl)-5-[(5-phospho-D-ribosylamino)methylideneamino]imidazole-4-carboxamide + 8.6806e-06 prot_P40545 -> 5-[(5-phospho-1-deoxy-D-ribulos-1-ylamino)methylideneamino]-1-(5-phospho-D-ribosyl)imidazole-4-carboxamide | cytoplasm | - | HIS6 | -
Imidazole-glycerol-3-phosphate synthase (No1) | 5-[(5-phospho-1-deoxy-D-ribulos-1-ylamino)methylideneamino]-1-(5-phospho-D-ribosyl)imidazole-4-carboxamide + L-glutamine + 2.0129e-06 prot_P33734 -> AICAR + D-erythro-1-(imidazol-4-yl)glycerol 3-phosphate + H+ + L-glutamate | cytoplasm | - | HIS7 | -
imidazoleglycerol-phosphate dehydratase (No1) | D-erythro-1-(imidazol-4-yl)glycerol 3-phosphate + 2.7778e-07 prot_P06633 -> 3-(imidazol-4-yl)-2-oxopropyl dihydrogen phosphate + H2O | cytoplasm | - | HIS3 | -
histidinol-phosphate transaminase (No1) | 3-(imidazol-4-yl)-2-oxopropyl dihydrogen phosphate + L-glutamate + 8.9606e-08 prot_P07172 -> 2-oxoglutarate + L-histidinol phosphate | cytoplasm | - | HIS5 | -
histidinol-phosphatase (No1) | H2O + L-histidinol phosphate + 1.298e-07 prot_P38635 -> L-histidinol + phosphate | cytoplasm | - | HIS2 | -
histidinol dehydrogenase (No1) | H2O + L-histidinol + 2 NAD + 7.9365e-06 prot_P00815 -> 3 H+ + L-histidine + 2 NADH | cytoplasm | - | HIS4 | -
acetaldehyde dehydrogenase (arm) | acetaldehyde + H2O + NAD -> pmet_r_2116 | cytoplasm | - | HFD1 or ALD2 or ALD5 or ALD4 | -
acetaldehyde dehydrogenase (No1) | 1.41e-05 prot_Q04458 + pmet_r_2116 -> acetate + 2 H+ + NADH | cytoplasm | - | HFD1 | -
acetaldehyde dehydrogenase (No2) | 8.7627e-06 prot_P47771 + pmet_r_2116 -> acetate + 2 H+ + NADH | cytoplasm | - | ALD2 | -
acetaldehyde dehydrogenase (No3) | 7.7375e-06 prot_P40047 + pmet_r_2116 -> acetate + 2 H+ + NADH | cytoplasm | - | ALD5 | -
acetaldehyde dehydrogenase (No4) | 7.7375e-06 prot_P46367 + pmet_r_2116 -> acetate + 2 H+ + NADH | cytoplasm | - | ALD4 | -